# Mismatch repair - Carnobacterium maltaromaticum
KEGG pathway cml03430
Organism: Carnobacterium maltaromaticum (Prokaryotes > Bacteria > Bacilli > Carnobacterium)
The steps and any description are KEGG's general ones. This genome's genes are matched to them by orthology.
Class: Genetic Information Processing > Replication and repair

DNA mismatch repair (MMR) is a highly conserved biological pathway that plays a key role in maintaining genomic stability. MMR corrects DNA mismatches generated during DNA replication, thereby preventing mutations from becoming permanent in dividing cells. MMR also suppresses homologous recombination and was recently shown to play a role in DNA damage signaling. Defects in MMR are associated with genome-wide instability, predisposition to certain types of cancer including HNPCC, resistance to certain chemotherapeutic agents, and abnormalities in meiosis and sterility in mammalian systems. The Escherichia coli MMR pathway has been extensively studied and is well characterized. In E. coli, the mismatch-activated MutS-MutL-ATP complex licenses MutH to incise the nearest unmethylated GATC sequence. UvrD and an exonuclease generate a gap. This gap is filled by pol III and DNA ligase. The GATC sites are then methylated by Dam. Several human MMR proteins have been identified based on their homology to E. coli MMR proteins. These include human homologs of MutS and MutL. Although E. coli MutS and MutL proteins are homodimers, human MutS and MutL homologs are heterodimers. The role of hemimethylated dGATC sites as a signal for strand discrimination is not conserved from E. coli to human. Human MMR is presumed to be nick-directed in vivo, and is thought to discriminate daughter and template strands using a strand-specific nick.

Genes
  mutS (BN424_2090): DNA mismatch repair protein MutS [K03555]
  mutS (BN424_2032): mutS domain V family protein [K07456]
  mutS2 (BN424_2254): mutS2 family protein [K07456]
  mutL (BN424_2089): DNA mismatch repair MutL family protein [K03572]
  BN424_2463: DNA helicase domain protein [K03657; EC 5.6.2.4]
  pcrA (BN424_2673): ATP-dependent DNA helicase PcrA [K03657; EC 5.6.2.4]
  xseA (BN424_2192): exodeoxyribonuclease VII, large subunit [K03601; EC 3.1.11.6]
  xseB (BN424_2191): exodeoxyribonuclease VII, small subunit [K03602; EC 3.1.11.6]
  recJ (BN424_1957): single-stranded-DNA-specific exonuclease RecJ [K07462; EC 3.1.-.-]
  ssb (BN424_2634): single-strand binding family protein [K03111]
  ssb (BN424_3308): single-strand binding family protein [K03111]
  ssb (BN424_799): single-strand binding family protein [K03111]
  ssb (BN424_8): single-stranded DNA-binding protein ssb [K03111]
  BN424_1514: PHP domain protein [K02337; EC 2.7.7.7]
  dnaE (BN424_1515): bacterial DNA polymerase III alpha subunit [K02337; EC 2.7.7.7]
  polC (BN424_1922): DNA polymerase III, alpha subunit, Gram-positive type [K03763; EC 2.7.7.7]
  dnaN (BN424_2): DNA polymerase III, beta subunit [K02338; EC 2.7.7.7]
  dnaX (BN424_3265): DNA polymerase III, subunits gamma and tau [K02343; EC 2.7.7.7]
  holA (BN424_1397): DNA polymerase III, delta subunit [K02340; EC 2.7.7.7]
  holB (BN424_3253): DNA polymerase III, delta' subunit [K02341; EC 2.7.7.7]
  BN424_2844: exonuclease family protein [K02342; EC 2.7.7.7]
  dnaQ (BN424_3133): DNA-directed DNA polymerase III epsilon subunit [K02342; EC 2.7.7.7]
  ligA (BN424_2672): DNA ligase, NAD-dependent [K01972; EC 6.5.1.2]
  met (BN424_1875): D12 class N6 adenine-specific DNA methyltransferase family protein [K06223; EC 2.1.1.72]
